Organism: Rhodococcus spongiicola. Proteins placed by automatic annotation (unreviewed entries).

Member: assimilatory sulfite reductase (ferredoxin) (EC 1.8.7.1). Genes: EF834_06095 (A0A438B0Z0)
  hydrogen sulfide + 6 oxidized [2Fe-2S]-[ferredoxin] + 3 H2O = sulfite + 6 reduced [2Fe-2S]-[ferredoxin] + 7 H(+) [RHEA:23132]

Pathway: nitrate reduction (assimilation) (nitrogen metabolism) in Rhodococcus spongiicola.
